Organism: Brassica napus
Source: MapMan bin assignment (PLAZA 5.0)

Genes assigned to this bin (3):
- A03p20050
- A05p09540
- C03p23490

MapMan bin: Nucleotide metabolism > purines > catabolism > NSH1-NSH2 nucleoside hydrolase heterodimer > component NSH1
Identifier: 6.1.5.3.1
Parent bin: Nucleotide metabolism > purines > catabolism > NSH1-NSH2 nucleoside hydrolase heterodimer
